A KEGG organism pathway
Organism: Eshraghiella crossota (Prokaryotes > Bacteria > Clostridia > Eshraghiella)
Projected from a reference pathway through KEGG orthologs, so not all of it need apply to this organism.

## Reaction sequence 1 (genes listed for only part of it)
(1) 5-Phospho-alpha-D-ribose 1-diphosphate <=> 1-(5-Phospho-D-ribosyl)-ATP. 1-(5-Phospho-D-ribosyl)-ATP + Diphosphate <=> ATP + 5-Phospho-alpha-D-ribose 1-diphosphate (R01071, EC 2.4.2.17). Catalysed by ATP phosphoribosyltransferase: hisG (NQ527_07400).
(2) 1-(5-Phospho-D-ribosyl)-ATP => Phosphoribosyl-AMP. Reaction R04035. No gene is listed for this step.
(3) Phosphoribosyl-AMP => 5-(5-Phospho-D-ribosylaminoformimino)-1-(5-phosphoribosyl)-imidazole-4-carboxamide. Phosphoribosyl-AMP + H2O <=> 5-(5-Phospho-D-ribosylaminoformimino)-1-(5-phosphoribosyl)-imidazole-4-carboxamide (R04037, EC 3.5.4.19). Catalysed by phosphoribosyl-AMP cyclohydrolase: hisI (NQ527_07380).
(4) 5-(5-Phospho-D-ribosylaminoformimino)-1-(5-phosphoribosyl)-imidazole-4-carboxamide => N-(5'-Phospho-D-1'-ribulosylformimino)-5-amino-1-(5''-phospho-D-ribosyl)-4-imidazolecarboxamide. Reaction R04640. No gene is listed for this step.
(5) N-(5'-Phospho-D-1'-ribulosylformimino)-5-amino-1-(5''-phospho-D-ribosyl)-4-imidazolecarboxamide => D-erythro-1-(Imidazol-4-yl)glycerol 3-phosphate. N-(5'-Phospho-D-1'-ribulosylformimino)-5-amino-1-(5''-phospho-D-ribosyl)-4-imidazolecarboxamide + L-Glutamine <=> D-erythro-1-(Imidazol-4-yl)glycerol 3-phosphate + 1-(5'-Phosphoribosyl)-5-amino-4-imidazolecarboxamide + L-Glutamate (R04558, EC 4.3.2.10). Catalysed by imidazole glycerol-phosphate synthase subunit HisF: hisF (NQ527_06735); imidazole glycerol-phosphate synthase subunit HisH: hisH (NQ527_06740).
(6) D-erythro-1-(Imidazol-4-yl)glycerol 3-phosphate => 3-(Imidazol-4-yl)-2-oxopropyl phosphate. D-erythro-1-(Imidazol-4-yl)glycerol 3-phosphate <=> 3-(Imidazol-4-yl)-2-oxopropyl phosphate + H2O (R03457, EC 4.2.1.19). Catalysed by imidazoleglycerol-phosphate dehydratase: hisB (NQ527_07390).
(7) 3-(Imidazol-4-yl)-2-oxopropyl phosphate <=> L-Histidinol phosphate. L-Histidinol phosphate + 2-Oxoglutarate <=> 3-(Imidazol-4-yl)-2-oxopropyl phosphate + L-Glutamate (R03243, EC 2.6.1.9). Catalysed by histidinol-phosphate aminotransferase: hisC (NQ527_03245).
(8) L-Histidinol phosphate => L-Histidinol. Reaction R03013. No gene is listed for this step.
(9) L-Histidinol => L-Histidinal. L-Histidinol + NAD+ <=> L-Histidinal + NADH + H+ (R03012, EC 1.1.1.23). Catalysed by histidinol dehydrogenase: hisD (NQ527_07395).
(10) L-Histidinal => L-Histidine. L-Histidinal + H2O + NAD+ <=> L-Histidine + NADH + H+ (R01163, EC 1.1.1.23). Catalysed by histidinol dehydrogenase: hisD.

The pathway described above: Histidine metabolism - Eshraghiella crossota
KEGG pathway bcro00340
Class: Metabolism > Amino acid metabolism
